Organism: Sorghum bicolor. PlantSEED functional roles with their genes and reactions; genes were assigned by protein similarity to curated Arabidopsis enzymes.

Ent-copalyl-diphosphate synthase (EC 5.5.1.13)
  genes: Sobic.001G248600, Sobic.005G161200
  Geranylgeranyl diphosphate => Copalyl diphosphate
Ent-kaurene synthase (EC 4.2.3.19)
  genes: Sobic.005G161600, Sobic.006G211400, Sobic.006G211500
  Copalyl diphosphate <=> PPi + ent-Kaurene
S-linalool synthase (EC 4.2.3.25)
  genes: Sobic.004G018900, Sobic.004G019000, Sobic.004G019100, Sobic.004G019300, Sobic.004G019400, Sobic.004G019550
  H2O + Geranyldiphosphate => PPi + (+)-Linalool
Alpha-Humulene synthase (EC 4.2.3.104)
  genes: Sobic.001G339000, Sobic.004G153900, Sobic.007G055500, Sobic.007G055600, Sobic.007G055700, Sobic.007G055800, Sobic.009G009000, Sobic.009G009200, Sobic.009G009300
  Farnesyldiphosphate => PPi + Humulene
-_-beta_caryophyllene synthase (EC 4.2.3.57)
  genes: Sobic.001G339000, Sobic.004G153900, Sobic.007G055500, Sobic.007G055600, Sobic.007G055700, Sobic.007G055800, Sobic.009G009000, Sobic.009G009200, Sobic.009G009300
  Farnesyldiphosphate => PPi + Caryophyllene
Alpha-farnesene synthase (EC 4.2.3.46)
  genes: Sobic.001G415100, Sobic.006G027500
  Farnesyldiphosphate => PPi + alpha-Farnesene
(E)-beta-Ocimene Synthase (EC 4.2.3.106)
  genes: Sobic.001G415100, Sobic.006G027500
  Geranyldiphosphate => PPi + beta-Ocimene

PlantSEED subsystem: Terpenoid metabolism.
Class: Specialized metabolism
MetaCyc pathways covered: N/A; PWY-2981,PWY-5032,PWY-6887,PWY-7994; monoterpene biosynthesis; PWY-5032,PWY-6887; PWY-5425,PWY-6275; farnesene biosynthesis; (E,E)-4,8,12-trimethyltrideca-1,3,7,11-tetraene biosynthesis; (3S)-linalool biosynthesis